Organism: Rattus norvegicus (translated from human by orthology)
Evidence: text mining, prediction, high-throughput screens or automatic expansion of pathway diagrams; not curated as such by hand

Text-mined or predicted regulation:
- Transcription factors without a cited paper, each regulates transcription of [this gene product]: Egr1 [PAZAR, DoRothEA confidence D]

Target: Krtap10-10l2
Identifier: A0A8I6APD8